Nucleotide excision repair - Chryseobacterium gallinarum
KEGG pathway cgn03420
Organism: Chryseobacterium gallinarum (Prokaryotes > Bacteria > Bacteroidota > Chryseobacterium)
The steps and any description are KEGG's general ones. This genome's genes are matched to them by orthology.
Class: Genetic Information Processing > Replication and repair

Genes:
- OK18_09370: transcription-repair coupling factor [K03723; EC 5.6.2.4]
- OK18_18130: excinuclease ABC subunit
- OK18_18450: excinuclease ABC subunit
- OK18_07060: excinuclease ABC subunit
- OK18_11140: excinuclease ABC subunit
